CTP biosynthesis via de novo pathway in Oceanospirillum linum

Class: Pyrimidine metabolism. Proteins placed by automatic annotation (unreviewed entries).

Sub-pathway: UDP from UMP (UMPK route)
Step 1 of 1: UMP kinase (EC 2.7.4.22). Genes: pyrH (BTA35_0203915, A0A1T1HFK5)
  UMP + ATP = UDP + ADP [RHEA:24400]

Sub-pathway: CTP from UDP
Step 2 of 2: CTP synthase (glutamine hydrolyzing) (EC 6.3.4.2). Genes: pyrG (BTA35_0203835, A0A1T1HFJ4)
  UTP + L-glutamine + ATP + H2O = CTP + L-glutamate + ADP + phosphate + 2 H(+) [RHEA:26426]
  UTP + NH4(+) + ATP = CTP + ADP + phosphate + 2 H(+) [RHEA:16597]
  L-glutamine + H2O = L-glutamate + NH4(+) [RHEA:15889]
